DNA replication in Corynebacterium sphenisci DSM 44792

Class: Genetic information processing. Proteins placed by automatic annotation (unreviewed entries).

Member: ribonucleoside-diphosphate reductase (EC 1.17.4.1). Genes: CSPHI_02925 (A0A1L7CWD8), CSPHI_02920 (A0A1L7CWE0), CSPHI_04725 (A0A1L7CXC3)
  a 2'-deoxyribonucleoside 5'-diphosphate + [thioredoxin]-disulfide + H2O = a ribonucleoside 5'-diphosphate + [thioredoxin]-dithiol [RHEA:23252]
